EMBL GEMs Methylomonas koyamae R 45383: Transport, Outer Membrane
Organism: Methylomonas koyamae R 45383
18 reactions and 17 genes.
The model file names no subsystems; reactions are grouped by the subsystem or pathway that their identifiers have in BiGG, VMH, KEGG or MetaCyc, so a group may be only a fragment of its pathway.

- Arsenate [extracellular space] <=> Arsenate [periplasm]. Arsenate transporter (extracellular to periplasm), encoded by WP_064024842.1 or WP_064031233.1.
- Benzoate [extracellular space] <=> Benzoate [periplasm]. Benzoate transport via diffusion (extracellular to periplasm), encoded by WP_064024842.1 or WP_064031233.1.
- Choline sulfate [extracellular space] <=> Choline sulfate [periplasm]. CHOLS LPAREN ex RPAREN, encoded by WP_064027120.1.
- Chromate [extracellular space] <=> Chromate [periplasm]. Cromate transport via diffusion (extracellular to periplasm), encoded by WP_064024842.1 or WP_064031233.1.
- Deoxyadenosine [extracellular space] <=> Deoxyadenosine [periplasm]. Deoxyadenosine transport via diffusion (extracellular to periplasm), no gene assigned.
- Deoxycytidine [extracellular space] <=> Deoxycytidine [periplasm]. Deoxycytidine transport via diffusion (extracellular to periplasm), no gene assigned.
- Fe-enterobactin [extracellular space] + H+ [periplasm] => H+ [cytosol] + Fe-enterobactin [periplasm]. Fe-enterobactin transport via ton system (extracellular), encoded by (WP_064025589.1 and WP_064027926.1 and WP_064030084.1 and WP_064030723.1) or (WP_064027926.1 and WP_064028405.1 and WP_064030084.1 and WP_064030723.1) or (WP_064027926.1 and WP_064030084.1 and WP_064030088.1 and WP_064030723.1).
- Guanine [extracellular space] <=> Guanine [periplasm]. Guanine transport via diffusion (extracellular to periplasm), encoded by WP_064024842.1 or WP_064031233.1.
- 4-Hydroxyphenylacetate [extracellular space] <=> 4-Hydroxyphenylacetate [periplasm]. 4-hydroxyphenylacetate transport via diffusion (extracellular to periplasm), encoded by WP_064028746.1.
- Inosine [extracellular space] <=> Inosine [periplasm]. Inosine transport via diffusion (extracellular to periplasm), no gene assigned.
- KDO(2)-lipid IV(A) [periplasm] => KDO(2)-lipid IV(A) [extracellular space]. KDO(2)-lipid IV A transport via vector (periplasm to extracellular), no gene assigned.
- H+ [periplasm] + Salmochelin-S4-Fe-III [extracellular space] => H+ [cytosol] + Salmochelin-S4-Fe-III [periplasm]. Salmochelin S4 Fe III transport via ton system extracellular, encoded by (WP_064025336.1 and WP_064025589.1 and WP_064030084.1 and WP_064030723.1) or (WP_064025336.1 and WP_064028405.1 and WP_064030084.1 and WP_064030723.1) or (WP_064025336.1 and WP_064030084.1 and WP_064030088.1 and WP_064030723.1) or (WP_064025589.1 and WP_064027926.1 and WP_064030084.1 and WP_064030723.1) or (WP_064025589.1 and WP_064030084.1 and WP_064030723.1 and WP_064031213.1) or (WP_064025589.1 and WP_064030084.1 and WP_064030723.1 and WP_064031604.1) or (WP_064027926.1 and WP_064028405.1 and WP_064030084.1 and WP_064030723.1) or (WP_064027926.1 and WP_064030084.1 and WP_064030088.1 and WP_064030723.1) or (WP_064030084.1 and WP_064030088.1 and WP_064030723.1 and WP_064031213.1).
- Toluene [extracellular space] <=> Toluene [periplasm]. Toluene  outer membrane porin transport, encoded by WP_064024842.1 or WP_064031233.1.
- Uridine [extracellular space] <=> Uridine [periplasm]. Uridine transport via diffusion (extracellular to periplasm), no gene assigned.
- Novobiocin [extracellular space] <=> Novobiocin [periplasm]. Novobiocin transport via diffusion (extracellular to periplasm), spontaneous (no gene).
- H+ [periplasm] + Novobiocin [periplasm] => H+ [cytosol] + Novobiocin [extracellular space]. Novobiocin transport via TolC system, encoded by (WP_064025623.1 and WP_064028521.1 and WP_064031583.1) or (WP_064025623.1 and WP_064028521.1 and WP_082885366.1).
- Rifampin [extracellular space] <=> Rifampin [periplasm]. Rifampin transport via diffusion (extracellular to periplasm), spontaneous (no gene).
- H+ [periplasm] + Rifampin [periplasm] => H+ [cytosol] + Rifampin [extracellular space]. Rifampin transport via TolC system, encoded by (WP_064025623.1 and WP_064028521.1 and WP_064031583.1) or (WP_064025623.1 and WP_064028521.1 and WP_082885366.1).